KDO(2)-lipid A biosynthesis in Thorsellia anophelis DSM 18579

Class: Glycolipid biosynthesis. Proteins placed by automatic annotation (unreviewed entries).

Sub-pathway: KDO(2)-lipid A from CMP-3-deoxy-D-manno-octulosonate and lipid IV(A)
Step 3 of 4: Kdo2-lipid IVA acyltransferase (EC 2.3.1.241). Genes: lpxL (SAMN02583745_00827, A0A1I0A8D4)
  an alpha-Kdo-(2->4)-alpha-Kdo-(2->6)-lipid IVA + a fatty acyl-[ACP] = an alpha-Kdo-(2->4)-alpha-Kdo-(2->6)-(acyl)-lipid IVA + holo-[ACP] [RHEA:69396]
Step 4 of 4: acyl-Kdo2-lipid IVA acyltransferase (EC 2.3.1.243). Genes: lpxM (SAMN02583745_02250, A0A1I0E5W0)
  an alpha-Kdo-(2->4)-alpha-Kdo-(2->6)-(acyl)-lipid IVA + a fatty acyl-[ACP] = an alpha-Kdo-(2->4)-alpha-Kdo-(2->6)-lipid A + holo-[ACP] [RHEA:69400]

Not placed at a step:
Other members. Genes: acpP (SAMN02583745_02257, A0A1I0E6C0)
